A KEGG organism pathway
Organism: Pseudomonas moorei (Prokaryotes > Bacteria > other Gammaproteobacteria > Pseudomonas)
Genes are placed on KEGG's reference pathway by orthology. The organism may not use every step.

## Reactions
- Androstenedione => Androsta-1,4-diene-3,17-dione. Androstenedione + Acceptor <=> Androsta-1,4-diene-3,17-dione + Reduced acceptor (R09884, EC 1.3.99.4). Catalysed by 3-oxosteroid 1-dehydrogenase: PMm318_A52520.
- Androsta-1,4-diene-3,17-dione => 9alpha-Hydroxyandrosta-1,4-diene-3,17-dione. Androsta-1,4-diene-3,17-dione + 2 Reduced ferredoxin + 2 H+ + Oxygen <=> 9alpha-Hydroxyandrosta-1,4-diene-3,17-dione + 2 Oxidized ferredoxin + H2O (R09860, EC 1.14.15.30). Catalysed by 3-ketosteroid 9alpha-monooxygenase subunit A: PMm318_A52590; 3-ketosteroid 9alpha-monooxygenase subunit B: PMm318_A52480.
- 3-Hydroxy-9,10-secoandrosta-1,3,5(10)-triene-9,17-dione => 3,4-Dihydroxy-9,10-secoandrosta-1,3,5(10)-triene-9,17-dione. 3-Hydroxy-9,10-secoandrosta-1,3,5(10)-triene-9,17-dione + Reduced FMN + Oxygen <=> 3,4-Dihydroxy-9,10-secoandrosta-1,3,5(10)-triene-9,17-dione + FMN + H2O (R09819, EC 1.14.14.12). Catalysed by 3-hydroxy-9,10-secoandrosta-1,3,5(10)-triene-9,17-dione monooxygenase: PMm318_A52440; 3-hydroxy-9,10-secoandrosta-1,3,5(10)-triene-9,17-dione monooxygenase reductase component: PMm318_A35200.
- 3,4-Dihydroxy-9,10-secoandrosta-1,3,5(10)-triene-9,17-dione => 3-Hydroxy-5,9,17-trioxo-4,5:9,10-disecoandrosta-1(10),2-dien-4-oate. 3,4-Dihydroxy-9,10-secoandrosta-1,3,5(10)-triene-9,17-dione + Oxygen <=> 3-Hydroxy-5,9,17-trioxo-4,5:9,10-disecoandrosta-1(10),2-dien-4-oate (R04597, EC 1.13.11.25). Catalysed by 3,4-dihydroxy-9,10-secoandrosta-1,3,5(10)-triene-9,17-dione 4,5-dioxygenase: PMm318_A52410.
- 3-Hydroxy-5,9,17-trioxo-4,5:9,10-disecoandrosta-1(10),2-dien-4-oate => 3-[(3aS,4S,7aS)-7a-Methyl-1,5-dioxo-octahydro-1H-inden-4-yl]propanoate. 3-Hydroxy-5,9,17-trioxo-4,5:9,10-disecoandrosta-1(10),2-dien-4-oate + H2O <=> 3-[(3aS,4S,7aS)-7a-Methyl-1,5-dioxo-octahydro-1H-inden-4-yl]propanoate + (2Z,4Z)-2-Hydroxyhexa-2,4-dienoate (R09883, EC 3.7.1.17). Catalysed by 4,5:9,10-diseco-3-hydroxy-5,9,17-trioxoandrosta-1(10),2-diene-4-oate hydrolase: PMm318_A52900.
- 3-[(3aS,4S,7aS)-7a-Methyl-1,5-dioxo-octahydro-1H-inden-4-yl]propanoate => 3-[(3aS,4S,7aS)-7a-Methyl-1,5-dioxo-octahydro-1H-inden-4-yl]propanoyl-CoA. ATP + 3-[(3aS,4S,7aS)-7a-Methyl-1,5-dioxo-octahydro-1H-inden-4-yl]propanoate + CoA <=> AMP + Diphosphate + 3-[(3aS,4S,7aS)-7a-Methyl-1,5-dioxo-octahydro-1H-inden-4-yl]propanoyl-CoA (R10769, EC 6.2.1.41). Catalysed by HIP---CoA ligase: fadD3 (PMm318_A52500).
- 3-[(3aS,4S,7aS)-7a-Methyl-1,5-dioxo-octahydro-1H-inden-4-yl]propanoyl-CoA <=> 3-[(3aS,4S,5R,7aS)-5-Hydroxy-7a-methyl-1-oxooctahydro-1H-inden-4-yl]propanoyl-CoA (R13475, EC 1.1.-.-). Catalysed by hydroxylacyl dehydrogenase: PMm318_A52980.
- 3-[(3aS,4S,5R,7aS)-5-Hydroxy-7a-methyl-1-oxooctahydro-1H-inden-4-yl]propanoyl-CoA => (2E)-3-[(3aS,4S,5R,7aS)-5-Hydroxy-7a-methyl-1-oxooctahydro-1H-inden-4-yl]prop-2-enoyl-CoA. 3-[(3aS,4S,5R,7aS)-5-Hydroxy-7a-methyl-1-oxooctahydro-1H-inden-4-yl]propanoyl-CoA + Acceptor <=> (2E)-3-[(3aS,4S,5R,7aS)-5-Hydroxy-7a-methyl-1-oxooctahydro-1H-inden-4-yl]prop-2-enoyl-CoA + Reduced acceptor (R13476, EC 1.3.99.-). Catalysed by 5OH-HIP-CoA dehydrogenase: PMm318_A52990.
- (2E)-3-[(3aS,4S,5R,7aS)-5-Hydroxy-7a-methyl-1-oxooctahydro-1H-inden-4-yl]prop-2-enoyl-CoA => 3-[(3aS,4S,5R,7aS)-5-Hydroxy-7a-methyl-1-oxooctahydro-1H-inden-4-yl]-3-hydroxypropanoyl-CoA. (2E)-3-[(3aS,4S,5R,7aS)-5-Hydroxy-7a-methyl-1-oxooctahydro-1H-inden-4-yl]prop-2-enoyl-CoA + H2O <=> 3-[(3aS,4S,5R,7aS)-5-Hydroxy-7a-methyl-1-oxooctahydro-1H-inden-4-yl]-3-hydroxypropanoyl-CoA (R13477, EC 4.2.1.-). Catalysed by enoyl-CoA hydratase: PMm318_A52970.
- 3-[(3aS,4S,5R,7aS)-5-Hydroxy-7a-methyl-1-oxooctahydro-1H-inden-4-yl]-3-hydroxypropanoyl-CoA <=> 3-[(3aS,4S,5R,7aS)-5-Hydroxy-7a-methyl-1-oxooctahydro-1H-inden-4-yl]-3-oxopropanoyl-CoA (R13478). Catalysed by 3-hydroxyl acyl-CoA dehydrogenase: PMm318_A52320.
- 3-[(3aS,4S,5R,7aS)-5-Hydroxy-7a-methyl-1-oxooctahydro-1H-inden-4-yl]-3-oxopropanoyl-CoA => Acetyl-CoA + (3aS,4S,5R,7aS)-5-Hydroxy-7a-methyl-1-oxooctahydro-1H-indene-4-carboxyl-CoA. 3-[(3aS,4S,5R,7aS)-5-Hydroxy-7a-methyl-1-oxooctahydro-1H-inden-4-yl]-3-oxopropanoyl-CoA + CoA <=> (3aS,4S,5R,7aS)-5-Hydroxy-7a-methyl-1-oxooctahydro-1H-indene-4-carboxyl-CoA + Acetyl-CoA (R13479, EC 2.3.1.16). Catalysed by acetyl-CoA acyltransferase: PMm318_A27520, fadA (PMm318_A29990), PMm318_A49430, PMm318_A52330, PMm318_A52960.
- (3aS,4S,5R,7aS)-5-Hydroxy-7a-methyl-1-oxooctahydro-1H-indene-4-carboxyl-CoA <=> (7aS)-7a-Methyl-1,5-dioxo-2,3,5,6,7,7a-hexahydro-1H-indene-4-carboxyl-CoA (R13480). Catalysed by hydroxylacyl dehydrogenase: PMm318_A52980; acyl-CoA dehydrogenase: PMm318_A52370.
- (7aS)-7a-Methyl-1,5-dioxo-2,3,5,6,7,7a-hexahydro-1H-indene-4-carboxyl-CoA => (3R)-2-(2-carboxyethyl)-3-methyl-6-oxocyclohex-1-ene-1-carboxyl-CoA. (7aS)-7a-Methyl-1,5-dioxo-2,3,5,6,7,7a-hexahydro-1H-indene-4-carboxyl-CoA + H2O <=> (3R)-2-(2-carboxyethyl)-3-methyl-6-oxocyclohex-1-ene-1-carboxyl-CoA (R13481, EC 4.1.-.-). Catalysed by HIEC-CoA hydrolase: PMm318_A52360.
- (3R)-2-(2-carboxyethyl)-3-methyl-6-oxocyclohex-1-ene-1-carboxyl-CoA => 9-Carboxy-6-methyl-3,7-dioxononanoyl-CoA. (3R)-2-(2-carboxyethyl)-3-methyl-6-oxocyclohex-1-ene-1-carboxyl-CoA + H2O <=> 9-Carboxy-6-methyl-3,7-dioxononanoyl-CoA (R13482, EC 4.1.-.-). Catalysed by COCHEA-CoA hydrolase beta subunit: PMm318_A52390.
- 9-Carboxy-6-methyl-3,7-dioxononanoyl-CoA => Acetyl-CoA + 7-Carboxy-4-methyl-5-oxoheptanoyl-CoA. 9-Carboxy-6-methyl-3,7-dioxononanoyl-CoA + CoA <=> 7-Carboxy-4-methyl-5-oxoheptanoyl-CoA + Acetyl-CoA (R13483, EC 2.3.1.16). Catalysed by acetyl-CoA acyltransferase: PMm318_A27520, fadA, PMm318_A49430, PMm318_A52330, PMm318_A52960.
- 7-Carboxy-4-methyl-5-oxoheptanoyl-CoA => (2E)-7-Carboxy-4-methyl-5-oxohept-2-enoyl-CoA. 7-Carboxy-4-methyl-5-oxoheptanoyl-CoA + Acceptor <=> (2E)-7-Carboxy-4-methyl-5-oxohept-2-enoyl-CoA + Reduced acceptor (R13484, EC 1.3.99.-). Catalysed by acyl-CoA dehydrogenase: PMm318_A52350; acyl-CoA dehydrogenase: PMm318_A52340.
- (2E)-7-Carboxy-4-methyl-5-oxohept-2-enoyl-CoA => 7-Carboxy-3-hydroxy-4-methyl-5-oxoheptanoyl-CoA. (2E)-7-Carboxy-4-methyl-5-oxohept-2-enoyl-CoA + H2O <=> 7-Carboxy-3-hydroxy-4-methyl-5-oxoheptanoyl-CoA (R13485, EC 4.2.1.-). Catalysed by enoyl-CoA hydratase: PMm318_A52380.
- (25R)-3-Oxocholest-4-en-26-oyl-CoA <=> (25S)-3-Oxocholest-4-en-26-oyl-CoA (R13462, EC 5.1.99.4). Catalysed by alpha-methylacyl-CoA racemase: PMm318_A48090, PMm318_A59170.
- Testosterone => Androstenedione. Testosterone + NAD+ <=> Androstenedione + NADH + H+ (R01836, EC 1.1.1.51). Catalysed by 3(or 17)beta-hydroxysteroid dehydrogenase: PMm318_A52470.
- Testosterone => Androstenedione. Testosterone + NADP+ <=> Androstenedione + NADPH + H+ (R01838, EC 1.1.1.51). Catalysed by 3(or 17)beta-hydroxysteroid dehydrogenase: PMm318_A52470.
- 2-Hydroxy-cis-hex-2,4-dienoate => 4-Hydroxy-2-oxohexanoic acid. 2-Hydroxy-cis-hex-2,4-dienoate + H2O <=> 4-Hydroxy-2-oxohexanoic acid (R05864, EC 4.2.1.132). Catalysed by 2-oxopent-4-enoate/cis-2-oxohex-4-enoate hydratase: PMm318_A52890.
- 4-Hydroxy-2-oxohexanoic acid => Pyruvate + Propanal. Propanal + Pyruvate <=> 4-Hydroxy-2-oxohexanoic acid (R05298, EC 4.1.3.43). Catalysed by 4-hydroxy-2-oxovalerate/4-hydroxy-2-oxohexanoate aldolase: dmpG (PMm318_A52870).
- Propanal <=> Propanoyl-CoA. Propanal + NAD+ + CoA <=> Propanoyl-CoA + NADH + H+ (R09097, EC 1.2.1.87). Catalysed by acetaldehyde/propanal dehydrogenase: PMm318_A52880.
- Epiandrosterone => 5alpha-Androstane-3,17-dione. Epiandrosterone + NAD+ <=> 5alpha-Androstane-3,17-dione + NADH + H+ (R09956, EC 1.1.1.51). Catalysed by 3(or 17)beta-hydroxysteroid dehydrogenase: PMm318_A52470.
- 5alpha-Androstane-3,17-dione => Androstenedione. 5alpha-Androstane-3,17-dione + Acceptor <=> Androstenedione + Reduced acceptor (R01834, EC 1.3.99.5). Catalysed by 3-oxo-5alpha-steroid 4-dehydrogenase: PMm318_A52460.
- Dehydroepiandrosterone => 5-Androstene-3,17-dione. Dehydroepiandrosterone + NAD+ <=> 5-Androstene-3,17-dione + NADH + H+ (R09957, EC 1.1.1.51). Catalysed by 3(or 17)beta-hydroxysteroid dehydrogenase: PMm318_A52470.
- 5-Androstene-3,17-dione <=> Androstenedione (R09955, EC 5.3.3.1). Catalysed by steroid Delta-isomerase: PMm318_A52950.
- 3,24-Dioxocholest-4-en-26-oyl-CoA => Propanoyl-CoA + 3-Oxochol-4-en-24-oyl-CoA. 3,24-Dioxocholest-4-en-26-oyl-CoA + CoA <=> 3-Oxochol-4-en-24-oyl-CoA + Propanoyl-CoA (R13467, EC 2.3.1.16). Catalysed by acetyl-CoA acyltransferase: PMm318_A27520, fadA, PMm318_A49430, PMm318_A52330, PMm318_A52960.
- 3,22-Dioxochol-4-en-24-oyl-CoA => Acetyl-CoA + 3-Oxopregnene-20-carboxyl-CoA. 3,22-Dioxochol-4-en-24-oyl-CoA + CoA <=> 3-Oxopregnene-20-carboxyl-CoA + Acetyl-CoA (R13471, EC 2.3.1.16). Catalysed by acetyl-CoA acyltransferase: PMm318_A27520, fadA, PMm318_A49430, PMm318_A52330, PMm318_A52960.

## Other genes on the map
- PMm318_A52400: CoA transferase subunit

This pathway is Steroid degradation - Pseudomonas moorei.
KEGG pathway pmor00984
Class: Metabolism > Xenobiotics biodegradation and metabolism
